Organism: Rattus norvegicus (translated from human by orthology)

Regulation collected from pathway and interaction resources:
Arid3a acts on [this gene product] [SPIKE; PMID 12193717]
Foxp3 regulates transcription of [this gene product] [HTRIdb; PMID 20554955]
Transcription factors without a cited paper, each regulates transcription of [this gene product]: Arid3a [TFe, DoRothEA confidence A]

Target: Ighl12
Identifier: A0A8I5ZL34